Type IV secretion system in Verminephrobacter eiseniae EF01-2

Genome GCF_000015565.1 (Betaproteobacteria); 10 of 18 orthologous groups present.

- VirB1, Type IV secretion system lytic transglycosylase VirB1 (COG6031): VEIS_RS17950 (WP_049773956.1, 224 aa)
- VirB3, Type IV secretion system core protein VirB3 (COG3702): VEIS_RS24435 (WP_011799410.1, 127 aa)
- VirB4, Type IV secretion system ATPase VirB4 (COG3451): VEIS_RS17970 (WP_011811414.1, 823 aa), VEIS_RS24430 (WP_232287999.1, 770 aa)
- VirB6, Type IV secretion/DNA transfer system core protein VirB6, VirB6//TrbL family (COG3704): VEIS_RS17960 (WP_011811412.1, 391 aa), VEIS_RS24420 (WP_011799407.1, 327 aa)
- VirB8, Type IV secretion/DNA transfer system core protein VirB8 (COG3736): VEIS_RS24415 (WP_011799406.1, 238 aa)
- VirB9, Type IV secretion/DNA transfer system protein VirB9/TraO/TrbG/CagX (COG3504): VEIS_RS17895 (WP_011811400.1, 272 aa), VEIS_RS24410 (WP_011799405.1, 265 aa)
- VirB10, Type IV secretion/DNA transfer system protein VirB10/TraF (COG2948): VEIS_RS24405 (WP_011799404.1, 450 aa), VEIS_RS24915 (WP_049773955.1, 370 aa)
- VirB11, Type IV secretion system ATPase VirB11/Archaellum biosynthesis ATPase ArlI/FlaI (COG0630): VEIS_RS24400 (WP_011799403.1, 347 aa)
- VirD4, Type IV secretion/DNA transfer system ATPase VirD4/TraG/TraD (COG3505): VEIS_RS18155 (WP_011811451.1, 635 aa), VEIS_RS24395 (WP_011799402.1, 758 aa)
- TrbF, Type IV secretion/DNA transfer system protein TrbF, VirB8/TrbF family (COG3701): VEIS_RS17900 (WP_011811401.1, 231 aa)
Not found in this genome: VirB2 (COG3838), VirB5 (COG6032), VirB7 (COG6033), VirD2 (COG3843), VirJ (COG3946), TraF (COG4959), TrbD (COG5268), TrbL (COG3846)
